Organism: Chlamydomonas reinhardtii
Source: MapMan bin assignment (MapMan 3, JGI v5.5)

Genes assigned to this bin (1):
- CHLRE_01g002350v5 (uncharacterized protein)

MapMan bin: protein > degradation > ubiquitin > E1;hormone metabolism > auxin > signal transduction
Parent bin: protein > degradation > ubiquitin > E1;hormone metabolism > auxin
